MapMan bin: Chromatin organisation > nucleosome remodeling > SWI/SNF chromatin remodeling complexes > plant-specific components > component G2481-1
Species: Olea europaea
Database: MapMan bin assignment (PLAZA 5.0)
Identifier: 12.4.1.3.2
Parent bin: Chromatin organisation > nucleosome remodeling > SWI/SNF chromatin remodeling complexes > plant-specific components

Genes assigned to this bin (2):
- Oeu019602.2
- Oeu020432.4
